A KEGG organism pathway
Organism: Pseudoalteromonas sp. MT33b (Prokaryotes > Bacteria > other Gammaproteobacteria > Pseudoalteromonas)
Derived from the reference map by orthology, which does not show that the pathway is active here.

Reaction sequence 1 (genes listed for only part of it):
(1) Sulfur-carrier protein => Adenylyl-[sulfur-carrier protein]. Reaction R07459. No gene is listed for this step.
(2) Adenylyl-[sulfur-carrier protein] => Thiocarboxy-[sulfur-carrier protein]. [Enzyme]-S-sulfanylcysteine + Adenylyl-[sulfur-carrier protein] + Reduced acceptor <=> AMP + Thiocarboxy-[sulfur-carrier protein] + [Enzyme]-cysteine + Acceptor (R07461, EC 2.8.1.4). Catalysed by tRNA uracil 4-sulfurtransferase: thiI (H3302_03030).
(3) New starting compound: Glycine => Iminoglycine. Glycine + Oxygen <=> Iminoglycine + Hydrogen peroxide (R07463, EC 1.4.3.19). Catalysed by glycine oxidase: H3302_01930.
(4) 1-Deoxy-D-xylulose 5-phosphate + Iminoglycine + Thiocarboxy-[sulfur-carrier protein] => 2-[(2R,5Z)-2-Carboxy-4-methylthiazol-5(2H)-ylidene]ethyl phosphate. 1-Deoxy-D-xylulose 5-phosphate + Iminoglycine + Thiocarboxy-[sulfur-carrier protein] <=> 2-[(2R,5Z)-2-Carboxy-4-methylthiazol-5(2H)-ylidene]ethyl phosphate + Sulfur-carrier protein + 2 H2O (R10247, EC 2.8.1.10). Catalysed by thiazole synthase: H3302_01940.
(5) 2-[(2R,5Z)-2-Carboxy-4-methylthiazol-5(2H)-ylidene]ethyl phosphate => 2-(2-Carboxy-4-methylthiazol-5-yl)ethyl phosphate. Reaction R09977. No gene is listed for this step.
(6) New starting compound: Aminoimidazole ribotide => 4-Amino-2-methyl-5-(phosphooxymethyl)pyrimidine. Aminoimidazole ribotide + S-Adenosyl-L-methionine <=> 4-Amino-2-methyl-5-(phosphooxymethyl)pyrimidine + 5'-Deoxyadenosine + L-Methionine + Formate + CO (R03472, EC 4.1.99.17). Catalysed by phosphomethylpyrimidine synthase: thiC (H3302_01925).
(7) 4-Amino-2-methyl-5-(phosphooxymethyl)pyrimidine => 4-Amino-5-hydroxymethyl-2-methylpyrimidine diphosphate. ATP + 4-Amino-2-methyl-5-(phosphooxymethyl)pyrimidine <=> ADP + 4-Amino-5-hydroxymethyl-2-methylpyrimidine diphosphate (R04509, EC 2.7.4.7). Catalysed by hydroxymethylpyrimidine kinase / phosphomethylpyrimidine kinase / thiamine-phosphate diphosphorylase: thiE (H3302_01945).
(8) 4-Amino-5-hydroxymethyl-2-methylpyrimidine diphosphate + 2-(2-Carboxy-4-methylthiazol-5-yl)ethyl phosphate => Thiamin monophosphate. 4-Amino-5-hydroxymethyl-2-methylpyrimidine diphosphate + 2-(2-Carboxy-4-methylthiazol-5-yl)ethyl phosphate <=> Thiamin monophosphate + Diphosphate + CO2 (R10712, EC 2.5.1.3). Catalysed by hydroxymethylpyrimidine kinase / phosphomethylpyrimidine kinase / thiamine-phosphate diphosphorylase: thiE.
(9) Thiamin monophosphate => Thiamin diphosphate. ATP + Thiamin monophosphate <=> ADP + Thiamin diphosphate (R00617, EC 2.7.4.16). Catalysed by thiamine-monophosphate kinase: thiL (H3302_12165).

Reaction sequence 2 (genes listed for only part of it):
(1) 5-(2-Hydroxyethyl)-4-methylthiazole => 4-Methyl-5-(2-phosphooxyethyl)thiazole. Reaction R04448. No gene is listed for this step.
(2) New starting compound: 4-Amino-5-hydroxymethyl-2-methylpyrimidine => 4-Amino-2-methyl-5-(phosphooxymethyl)pyrimidine. ATP + 4-Amino-5-hydroxymethyl-2-methylpyrimidine <=> ADP + 4-Amino-2-methyl-5-(phosphooxymethyl)pyrimidine (R03471, EC 2.7.1.49). Catalysed by hydroxymethylpyrimidine kinase / phosphomethylpyrimidine kinase / thiamine-phosphate diphosphorylase: thiE.
(3) 4-Amino-2-methyl-5-(phosphooxymethyl)pyrimidine => 4-Amino-5-hydroxymethyl-2-methylpyrimidine diphosphate. Reaction R04509 (thiE), as in step 7 of reaction sequence 1.
(4) 4-Amino-5-hydroxymethyl-2-methylpyrimidine diphosphate + 4-Methyl-5-(2-phosphooxyethyl)thiazole => Thiamin monophosphate. 4-Amino-5-hydroxymethyl-2-methylpyrimidine diphosphate + 4-Methyl-5-(2-phosphooxyethyl)thiazole <=> Diphosphate + Thiamin monophosphate (R03223, EC 2.5.1.3). Catalysed by hydroxymethylpyrimidine kinase / phosphomethylpyrimidine kinase / thiamine-phosphate diphosphorylase: thiE.

Further reactions:
Thiamin monophosphate => Thiamine. Thiamin monophosphate + H2O <=> Thiamine + Orthophosphate (R02135, EC 3.1.3.1, 3.1.3.100). Catalysed by alkaline phosphatase: H3302_01715, H3302_01720, H3302_19280; ribosome biogenesis GTPase / thiamine phosphate phosphatase: rsgA (H3302_01960).
Thiamin diphosphate => Thiamin monophosphate. Thiamin diphosphate + H2O <=> Thiamin monophosphate + Orthophosphate (R00615, EC 3.6.1.-). Catalysed by ribosome biogenesis GTPase / thiamine phosphate phosphatase: rsgA.
Thiamin diphosphate => Thiamin triphosphate. Thiamin diphosphate + ADP <=> Thiamin triphosphate + AMP (R11319, EC 2.7.4.3). Catalysed by adenylate kinase: adk (H3302_09675).
D-Glyceraldehyde 3-phosphate + Pyruvate => 1-Deoxy-D-xylulose 5-phosphate. Pyruvate + D-Glyceraldehyde 3-phosphate <=> 1-Deoxy-D-xylulose 5-phosphate + CO2 (R05636, EC 2.2.1.7). Catalysed by 1-deoxy-D-xylulose-5-phosphate synthase: dxs (H3302_12145).
[Enzyme]-cysteine + L-Cysteine => [Enzyme]-S-sulfanylcysteine. [Enzyme]-cysteine + L-Cysteine <=> [Enzyme]-S-sulfanylcysteine + L-Alanine (R07460, EC 2.8.1.7). Catalysed by cysteine desulfurase: H3302_05585, H3302_14485.

Compounds on the reference map, across all species:
NAD+; Pyridoxal phosphate; Pyruvate; Glycine; Thiamin diphosphate; L-Tyrosine; L-Cysteine; D-Glyceraldehyde 3-phosphate; Thiamine; Thiamin monophosphate; 4-Amino-5-hydroxymethyl-2-methylpyrimidine; Thiamine acetic acid; Thiamin triphosphate; Aminoimidazole ribotide; 5-(2-Hydroxyethyl)-4-methylthiazole; 4-Methyl-5-(2-phosphooxyethyl)thiazole; 4-Amino-2-methyl-5-(phosphooxymethyl)pyrimidine; 4-Amino-5-hydroxymethyl-2-methylpyrimidine diphosphate; Thiamine aldehyde; 1-Deoxy-D-xylulose 5-phosphate; Iminoglycine; Sulfur-carrier protein; [Enzyme]-cysteine; [Enzyme]-S-sulfanylcysteine; Adenylyl-[sulfur-carrier protein]; Thiocarboxy-[sulfur-carrier protein]; N-Formyl-4-amino-5-aminomethyl-2-methylpyrimidine; 2-[(2R,5Z)-2-Carboxy-4-methylthiazol-5(2H)-ylidene]ethyl phosphate; 2-(2-Carboxy-4-methylthiazol-5-yl)ethyl phosphate; 4-Amino-5-aminomethyl-2-methylpyrimidine; ADP-5-ethyl-4-methylthiazole-2-carboxylate

Name of this pathway: Thiamine metabolism - Pseudoalteromonas sp. MT33b
KEGG pathway psmb00730
Class: Metabolism > Metabolism of cofactors and vitamins

Related pathways:
Glycolysis / Gluconeogenesis; Purine metabolism; Glycine, serine and threonine metabolism; Cysteine and methionine metabolism; Phenylalanine, tyrosine and tryptophan biosynthesis; Vitamin B6 metabolism
